One subsystem of EMBL GEMs Virgibacillus halodenitrificans PDB F2, a genome-scale metabolic model of Virgibacillus halodenitrificans PDB F2: 17 reactions and 9 genes.
The model file names no subsystems; reactions are grouped by the subsystem or pathway that their identifiers have in BiGG, VMH, KEGG or MetaCyc, so a group may be only a fragment of its pathway.

- L-alanine-L-glutamate + H2O => L-Alanine + L-Glutamate in the cytosol. L-alanyl-gamma-L-glutamate peptidase (EC 3.4.13.18), encoded by BME96_RS09450 [WP_019378299_1] or BME96_RS15620 [WP_071649529_1].
- H2O + Two disacharide linked murein units, pentapeptide crosslinked tetrapeptide (A2pm->D-ala) (middle of chain) => Two linked disacharide pentapeptide and tetrapeptide murein units (uncrosslinked, middle of chain) in the periplasm. Murein D,D-endopeptidase (murein5px4p) (periplasm), encoded by dacB [WP_071649157_1] or dacB [WP_071649444_1].
- H2O + Three disacharide linked murein units (tetrapeptide crosslinked tetrapeptide (A2pm->D-ala) & tetrapeptide corsslinked tetrapeptide (A2pm->D-ala)) (middle of chain) => Three disacharide linked murein units (tetrapeptide crosslinked tetrapeptide (A2pm->D-ala), one uncrosslinked tetrapaptide) (middle of chain) in the periplasm. Murein D,D-endopeptidase (murein4px4px4p) (periplasm), encoded by dacB [WP_071649157_1] or dacB [WP_071649444_1].
- Three disacharide linked murein units (tetrapeptide crosslinked tetrapeptide (A2pm->D-ala), one uncrosslinked tetrapaptide) (middle of chain) => N-Acetyl-D-glucosamine(anhydrous)N-Acetylmuramyl-tetrapeptide + Two disacharide linked murein units, tetrapeptide corsslinked tetrapeptide (A2pm->D-ala) (middle of chain) in the periplasm. Murein lytic transglycosylase (murein4px4p4p) (periplasm), encoded by BME96_RS00170 [WP_071647993_1] or BME96_RS07825 [WP_071648812_1].
- N-Acetyl-D-glucosamine(anhydrous)N-Acetylmuramyl-tetrapeptide + H2O => L-alanine-D-glutamate-meso-2,6-diaminoheptanedioate-D-alanine + N-Acetyl-D-glucosamine(anhydrous)N-Acetylmuramic acid in the periplasm. N-Acetyl-D-glucosamine(anhydrous)N-Acetylmuramyl-tetrapeptide amidase (periplasm), encoded by BME96_RS12545 [WP_071649207_1].
- N-Acetyl-D-glucosamine(anhydrous)N-Acetylmuramic acid [periplasm] + H+ [periplasm] => N-Acetyl-D-glucosamine(anhydrous)N-Acetylmuramic acid [cytosol] + H+ [cytosol]. GlcNAc-anhMurNAc transport in via proton symport (periplasm), no gene assigned.
- N-Acetyl-D-glucosamine(anhydrous)N-Acetylmuramic acid + H2O => N-Acetyl-D-glucosamine + 1,6-anhydrous-N-Acetylmuramate in the cytosol. N-Acetyl-D-glucosamine(anhydrous)N-Acetylmuramyl beta -1,4-N-acetylglucosaminidase, no gene assigned.
- N-Acetyl-D-glucosamine + ATP => N-Acetyl-D-glucosamine 6-phosphate + ADP + H+ in the cytosol. N-acetylglucosamine kinase (EC 2.7.1.59), no gene assigned.
- 1,6-anhydrous-N-Acetylmuramate + ATP + H2O => N-acetylmuramate 6-phosphate + ADP + H+ in the cytosol. 1,6-anhydrous-N-Acetylmuramate kinase, no gene assigned.
- N-Acetyl-D-glucosamine(anhydrous)N-Acetylmuramyl-tetrapeptide + H2O => D-Alanine + N-Acetyl-D-glucosamine(anhydrous)N-Acetylmuramyl-tripeptide in the periplasm. N-Acetyl-D-glucosamine(anhydrous)N-Acetylmuramyl-tetrapeptide L,D-carboxypeptidase (periplasmic), no gene assigned.
- N-Acetyl-D-glucosamine(anhydrous)N-Acetylmuramyl-tripeptide + H2O => L-alanine-D-glutamate-meso-2,6-diaminoheptanedioate + N-Acetyl-D-glucosamine(anhydrous)N-Acetylmuramic acid in the periplasm. N-Acetyl-D-glucosamine(anhydrous)N-Acetylmuramyl-tripeptide amidase (periplasm), encoded by BME96_RS12545 [WP_071649207_1].
- H2O + Two disacharide linked murein units, tetrapeptide corsslinked tetrapeptide (A2pm->D-ala) (middle of chain) => Two linked disacharide tetrapeptide murein units (uncrosslinked, middle of chain) in the periplasm. Murein D,D-endopeptidase (murein4px4p) (periplasm), encoded by dacB [WP_071649157_1] or dacB [WP_071649444_1].
- Two linked disacharide tetrapeptide murein units (uncrosslinked, middle of chain) => 2 N-Acetyl-D-glucosamine(anhydrous)N-Acetylmuramyl-tetrapeptide in the periplasm. Murein lytic transglycosylase (murein4p4p) (periplasm), encoded by BME96_RS00170 [WP_071647993_1] or BME96_RS07825 [WP_071648812_1].
- H2O + Two disacharide linked murein units, tripeptide crosslinked tripeptide (A2pm->A2pm) (middle of chain) => Two linked disacharide tripeptide murein units (uncrosslinked, middle of chain) in the periplasm. Murein L,D-endopeptidase (murein3px3p) (periplasm), encoded by sppA [WP_060680293_1] or BME96_RS10615 [WP_071649056_1] or BME96_RS13525 [WP_071649313_1].
- Two linked disacharide tripeptide murein units (uncrosslinked, middle of chain) => 2 N-Acetyl-D-glucosamine(anhydrous)N-Acetylmuramyl-tripeptide in the periplasm. Murein lytic transglycosylase (murein3p3p) (periplasm), encoded by BME96_RS00170 [WP_071647993_1] or BME96_RS07825 [WP_071648812_1].
- H2O + Two disacharide linked murein units, pentapeptide corsslinked tripeptide (A2pm->A2pm) (middle of chain) => Two linked disacharide pentapeptide and tripeptide murein units (uncrosslinked, middle of chain) in the periplasm. Murein L,D-endopeptidase (murein5px3p) (periplasm), encoded by sppA [WP_060680293_1] or BME96_RS10615 [WP_071649056_1] or BME96_RS13525 [WP_071649313_1].
- Two linked disacharide tetrapeptide and tripeptide murein units (uncrosslinked, middle of chain) => N-Acetyl-D-glucosamine(anhydrous)N-Acetylmuramyl-tripeptide + N-Acetyl-D-glucosamine(anhydrous)N-Acetylmuramyl-tetrapeptide in the periplasm. Murein lytic transglycosylase (murein4p3p) (periplasm), encoded by BME96_RS00170 [WP_071647993_1] or BME96_RS07825 [WP_071648812_1].

Subsystem: Murein Recycling